AGORA2 Laribacter hongkongensis HLHK9: Lipopolysaccharide biosynthesis
Organism: Laribacter hongkongensis HLHK9
30 reactions and 16 genes.
Reactions are grouped by the subsystem they have in other AGORA2 strains.

- D-Arabinose 5-phosphate + Water + Phosphoenolpyruvate <-> 3-Deoxy-D-manno-octulosonate 8-phosphate + hydrogenphosphate in the cytoplasm. 3-deoxy-D-manno-octulosonic-acid 8-phosphate synthease, reversible (EC 2.5.1.55), encoded by 557598.5.peg.530.
- Water + 3-Deoxy-D-manno-octulosonate 8-phosphate -> 3-Deoxy-D-manno-2-octulosonate + hydrogenphosphate in the cytoplasm. 3-deoxy-manno-octulosonate-8-phosphatase (EC 3.1.3.45), encoded by 557598.5.peg.1888.
- CTP + 3-Deoxy-D-manno-2-octulosonate -> CMP-3-deoxy-D-manno-octulosonate + Diphosphate in the cytoplasm. 3-deoxy-manno-octulosonate cytidylyltransferase (EC 2.7.7.38), encoded by 557598.5.peg.1059.
- CMP-3-deoxy-D-manno-octulosonate + KDO-lipid IV(A) <-> CMP + proton + KDO(2)-lipid IV(A) in the cytoplasm. 3-deoxy-D-manno-octulosonic acid transferase (EC 2.4.99.13), no gene assigned.
- Dodecanoyl-ACP (n-C12:0ACP) + KDO(2)-lipid IV(A) -> acyl carrier protein + KDO(2)-lipid IV(A) with laurate in the cytoplasm. Endotoxin Synthesis (lauroyl transferase) (EC 2.3.1.-), encoded by 557598.5.peg.565 or 557598.5.peg.564.
- KDO(2)-lipid IV(A) with laurate + Myristoyl-ACP (n-C14:0ACP) -> acyl carrier protein + KDO(2)-lipid (A) in the cytoplasm. Endotoxin Synthesis (myristoyl transferase) (EC 2.3.1.-), no gene assigned.
- ADP-L-glycero-D-manno-heptose + KDO(2)-lipid (A) -> ADP + proton + heptosyl-kdo2-lipidA in the cytoplasm. heptosyltransferase I (LPS core synthesis) (EC 2.4.1.-), encoded by 557598.5.peg.14.
- ADP-L-glycero-D-manno-heptose + heptosyl-kdo2-lipidA -> ADP + proton + heptosyl-heptosyl-kdo2-lipidA in the cytoplasm. heptosyltransferase II (LPS core synthesis) (EC 2.4.1.-), encoded by 557598.5.peg.2014.
- ATP + heptosyl-heptosyl-kdo2-lipidA -> ADP + proton + phospho-heptosyl-heptosyl-kdo2-lipidA in the cytoplasm. LPS heptose kinase I (LPS core synthesis) (EC 2.7.1.166), no gene assigned.
- ADP-L-glycero-D-manno-heptose + phospho-heptosyl-heptosyl-kdo2-lipidA -> ADP + proton + heptosyl-phospho-heptosyl-heptosyl-kdo2-lipidA in the cytoplasm. heptosyltransferase III (LPS core synthesis) (EC 2.4.1.-), no gene assigned.
- ATP + heptosyl-phospho-heptosyl-heptosyl-kdo2-lipidA -> ADP + proton + phospho-heptosyl-phospho-heptosyl-heptosyl-kdo2-lipidA in the cytoplasm. LPS heptose kinase II (LPS core synthesis) (EC 2.7.1.167), no gene assigned.
- CMP-3-deoxy-D-manno-octulosonate + phospho-heptosyl-phospho-heptosyl-heptosyl-kdo2-lipidA -> CMP + proton + kdo-phospho-heptosyl-phospho-heptosyl-heptosyl-kdo2-lipidA in the cytoplasm. 3-deoxy-D-manno-octulosonic acid transferase III (LPS core biosynthesis) (EC 2.4.99.12), no gene assigned.
- dTDP-L-rhamnose + kdo-phospho-heptosyl-phospho-heptosyl-heptosyl-kdo2-lipidA -> dTDP + proton + inner core oligosaccharide lipid A (E coli) in the cytoplasm. rhamnosyltransferase I (LPS core biosynthesis) (EC 2.4.1.-), no gene assigned.
- inner core oligosaccharide lipid A (E coli) + UDPglucose -> glucosyl-inner core oligosaccharide lipid A + proton + UDP in the cytoplasm. glucosyltransferase I (LPS core synthesis) (EC 2.4.1.-), no gene assigned.
- glucosyl-inner core oligosaccharide lipid A + UDPglucose -> galactosyl-glucosyl-inner core oligosaccharide lipid A + proton + UDP in the cytoplasm. galactosyltransferase I (LPS core synthesis) (EC 2.4.1.-), no gene assigned.
- galactosyl-glucosyl-inner core oligosaccharide lipid A + UDPglucose -> glucosyl-galactosyl-glucosyl-inner core oligosaccharide lipid A + proton + UDP in the cytoplasm. glucosyltransferase II (LPS core synthesis) (EC 2.4.1.-), no gene assigned.
- glucosyl-galactosyl-glucosyl-inner core oligosaccharide lipid A + UDPglucose -> glucosyl-glucosyl-galactosyl-glucosyl-inner core oligosaccharide lipid A + proton + UDP in the cytoplasm. glucosyltransferase III (LPS core synthesis) (EC 2.4.1.-), no gene assigned.
- ADP-L-glycero-D-manno-heptose + glucosyl-glucosyl-galactosyl-glucosyl-inner core oligosaccharide lipid A -> ADP + core oligosaccharide lipid A + proton in the cytoplasm. heptosyltransferase IV (LPS core synthesis) (EC 2.4.1.56), no gene assigned.
- CMP-3-deoxy-D-manno-octulosonate + 2,3,23-Tetrakis(beta-hydroxymyristoyl)-D-glucosaminyl-1,6-beta-D-glucosamine 1,4-bisphosphate -> CMP + proton + KDO-lipid IV(A) in the cytoplasm. 3-deoxy-D-manno-octulosonic acid transferase (EC 2.4.99.12), no gene assigned.
- Sedoheptulose 7-phosphate <-> D-Glycero-D-manno-heptose 7-phosphate in the cytoplasm. sedoheptulose 7-phosphate isomerase (reversible) (EC 5.3.1.-), encoded by 557598.5.peg.2827.
- ATP + D-Glycero-D-manno-heptose 7-phosphate -> ADP + D-Glycero-D-manno-heptose 1,7-bisphosphate + proton in the cytoplasm. D-glycero-D-manno-heptose 7-phosphate kinase (EC 2.7.1.167, 2.7.7.70), encoded by 557598.5.peg.842 or 557598.5.peg.3047.
- D-Glycero-D-manno-heptose 1,7-bisphosphate + Water -> D-Glycero-D-manno-heptose 1-phosphate + hydrogenphosphate in the cytoplasm. D-glycero-D-manno-heptose 1,7-bisphosphate phosphatase (EC 3.1.3.82, 3.1.3.83), no gene assigned.
- ATP + D-Glycero-D-manno-heptose 1-phosphate + proton -> ADP-D-glycero-D-manno-heptose + Diphosphate in the cytoplasm. D-glycero-D-manno-hepose 1-phosphate adenyltransferase (EC 2.7.1.167, 2.7.7.70), encoded by 557598.5.peg.842 or 557598.5.peg.3047.
- ADP-D-glycero-D-manno-heptose -> ADP-L-glycero-D-manno-heptose in the cytoplasm. ADP-D-glycero-D-manno-heptose epimerase (EC 5.1.3.20), encoded by 557598.5.peg.843.
- dTDP-4-dehydro-6-deoxy-L-mannose(2-) + proton + Nicotinamide adenine dinucleotide phosphate - reduced <-> dTDP-L-rhamnose + Nicotinamide adenine dinucleotide phosphate in the cytoplasm. dTDP-4-dehydrorhamnose reductase, reversible (EC 1.1.1.133), encoded by 557598.5.peg.2802.
- Water + UDP-3-O-(3-hydroxytetradecanoyl)-N-acetylglucosamine -> Acetate + UDP-3-O-(3-hydroxytetradecanoyl)-D-glucosamine in the cytoplasm. UDP-3-O-acetylglucosamine deacetylase (EC 3.5.1.108), encoded by 557598.5.peg.2852.
- (R)-3-Hydroxytetradecanoyl-[acyl-carrier protein] + UDP-3-O-(3-hydroxytetradecanoyl)-D-glucosamine -> acyl carrier protein + proton + UDP-2,3-bis(3-hydroxytetradecanoyl)glucosamine in the cytoplasm. UDP-3-O-(3-hydroxymyristoyl)glucosamine acyltransferase (EC 2.3.1.191), encoded by 557598.5.peg.2141.
- 2,3-Bis(3-hydroxytetradecanoyl)-beta-D-glucosaminyl 1-phosphate + UDP-2,3-bis(3-hydroxytetradecanoyl)glucosamine -> proton + Lipid A Disaccharide + UDP in the cytoplasm. Lipid A disaccaride synthase (EC 2.4.1.182), encoded by 557598.5.peg.2138.
- ATP + Lipid A Disaccharide -> ADP + proton + 2,3,23-Tetrakis(beta-hydroxymyristoyl)-D-glucosaminyl-1,6-beta-D-glucosamine 1,4-bisphosphate in the cytoplasm. Tetraacyldisaccharide 4kinase (EC 2.7.1.130), encoded by 557598.5.peg.1057.
- Water + UDP-2,3-bis(3-hydroxytetradecanoyl)glucosamine -> 2 proton + 2,3-Bis(3-hydroxytetradecanoyl)-beta-D-glucosaminyl 1-phosphate + UMP in the cytoplasm. UDP-sugar hydrolase (EC 3.6.1.45), no gene assigned.